Fatty acid biosynthesis - Arthrobacter sunyaminii
KEGG pathway asun00061
Organism: Arthrobacter sunyaminii (Prokaryotes > Bacteria > Actinomycetota > Arthrobacter)
Projected from a reference pathway through KEGG orthologs, so not all of it need apply to this organism.
Class: Metabolism > Lipid metabolism

## Fatty acid biosynthesis, initiation (module M00082, partly present)
Step 1: Acetyl-CoA <=> Malonyl-CoA. ATP + Acetyl-CoA + HCO3- <=> ADP + Orthophosphate + Malonyl-CoA (R00742, EC 6.4.1.2). Catalysed by acetyl-CoA/propionyl-CoA/long-chain acyl-CoA carboxylase, biotin carboxylase, biotin carboxyl carrier protein: KG104_05400.
Step 2: Malonyl-CoA => Malonyl-[acyl-carrier protein]. Malonyl-CoA + Acyl-carrier protein <=> CoA + Malonyl-[acyl-carrier protein] (R01626, EC 2.3.1.39). Catalysed by [acyl-carrier-protein] S-malonyltransferase: KG104_11855.
Step 3: From the substrate of step 1: Acetyl-CoA => Acetyl-[acyl-carrier protein]. Reaction R01624. No gene is listed for this step.
Step 4: Acetyl-[acyl-carrier protein] + Malonyl-[acyl-carrier protein] => Acetoacetyl-[acp]. Acetyl-[acyl-carrier protein] + Malonyl-[acyl-carrier protein] <=> Acetoacetyl-[acp] + CO2 + Acyl-carrier protein (R04355, EC 2.3.1.179). Catalysed by 3-oxoacyl-[acyl-carrier-protein] synthase II: fabF (KG104_11870).
Alternative to steps 3-4: Acetyl-CoA + Malonyl-[acyl-carrier protein] => Acetoacetyl-[acp]. Acetyl-CoA + Malonyl-[acyl-carrier protein] <=> Acetoacetyl-[acp] + CoA + CO2 (R10707, EC 2.3.1.180). Catalysed by 3-oxoacyl-[acyl-carrier-protein] synthase III: KG104_11860.

## Further reactions
Acetoacetyl-[acp] <=> (3R)-3-Hydroxybutanoyl-[acyl-carrier protein]. (3R)-3-Hydroxybutanoyl-[acyl-carrier protein] + NADP+ <=> Acetoacetyl-[acp] + NADPH + H+ (R04533, EC 1.1.1.100). Catalysed by 3-oxoacyl-[acyl-carrier protein] reductase: KG104_08970, KG104_09550, KG104_09650, KG104_10190, fabG (KG104_12950), KG104_16915, KG104_01350.
Butyryl-[acp] + Malonyl-[acyl-carrier protein] => 3-Oxohexanoyl-[acp]. Butyryl-[acp] + Malonyl-[acyl-carrier protein] <=> 3-Oxohexanoyl-[acp] + CO2 + Acyl-carrier protein (R04952, EC 2.3.1.179). Catalysed by 3-oxoacyl-[acyl-carrier-protein] synthase II: fabF.
3-Oxohexanoyl-[acp] <=> (3R)-3-Hydroxyhexanoyl-[acyl-carrier protein]. (3R)-3-Hydroxyhexanoyl-[acyl-carrier protein] + NADP+ <=> 3-Oxohexanoyl-[acp] + NADPH + H+ (R04953, EC 1.1.1.100). Catalysed by 3-oxoacyl-[acyl-carrier protein] reductase: KG104_08970, KG104_09550, KG104_09650, KG104_10190, fabG, KG104_16915, KG104_01350.
Hexanoyl-[acp] + Malonyl-[acyl-carrier protein] => 3-Oxooctanoyl-[acp]. Hexanoyl-[acp] + Malonyl-[acyl-carrier protein] <=> 3-Oxooctanoyl-[acp] + CO2 + Acyl-carrier protein (R04957, EC 2.3.1.179). Catalysed by 3-oxoacyl-[acyl-carrier-protein] synthase II: fabF.
3-Oxooctanoyl-[acp] <=> (3R)-3-Hydroxyoctanoyl-[acyl-carrier protein]. (3R)-3-Hydroxyoctanoyl-[acyl-carrier protein] + NADP+ <=> 3-Oxooctanoyl-[acp] + NADPH + H+ (R04536, EC 1.1.1.100). Catalysed by 3-oxoacyl-[acyl-carrier protein] reductase: KG104_08970, KG104_09550, KG104_09650, KG104_10190, fabG, KG104_16915, KG104_01350.
Octanoyl-[acp] + Malonyl-[acyl-carrier protein] => 3-Oxodecanoyl-[acp]. Octanoyl-[acp] + Malonyl-[acyl-carrier protein] <=> 3-Oxodecanoyl-[acp] + CO2 + Acyl-carrier protein (R04960, EC 2.3.1.179). Catalysed by 3-oxoacyl-[acyl-carrier-protein] synthase II: fabF.
3-Oxodecanoyl-[acp] <=> (3R)-3-Hydroxydecanoyl-[acyl-carrier protein]. (3R)-3-Hydroxydecanoyl-[acyl-carrier protein] + NADP+ <=> 3-Oxodecanoyl-[acp] + NADPH (R04534, EC 1.1.1.100). Catalysed by 3-oxoacyl-[acyl-carrier protein] reductase: KG104_08970, KG104_09550, KG104_09650, KG104_10190, fabG, KG104_16915, KG104_01350.
Decanoyl-[acp] + Malonyl-[acyl-carrier protein] => 3-Oxododecanoyl-[acp]. Decanoyl-[acp] + Malonyl-[acyl-carrier protein] <=> 3-Oxododecanoyl-[acp] + CO2 + Acyl-carrier protein (R04963, EC 2.3.1.179). Catalysed by 3-oxoacyl-[acyl-carrier-protein] synthase II: fabF.
3-Oxododecanoyl-[acp] <=> (3R)-3-Hydroxydodecanoyl-[acyl-carrier protein]. (3R)-3-Hydroxydodecanoyl-[acyl-carrier protein] + NADP+ <=> 3-Oxododecanoyl-[acp] + NADPH + H+ (R04964, EC 1.1.1.100). Catalysed by 3-oxoacyl-[acyl-carrier protein] reductase: KG104_08970, KG104_09550, KG104_09650, KG104_10190, fabG, KG104_16915, KG104_01350.
Dodecanoyl-[acyl-carrier protein] + Malonyl-[acyl-carrier protein] => 3-Oxotetradecanoyl-[acp]. Dodecanoyl-[acyl-carrier protein] + Malonyl-[acyl-carrier protein] <=> 3-Oxotetradecanoyl-[acp] + CO2 + Acyl-carrier protein (R04726, EC 2.3.1.179). Catalysed by 3-oxoacyl-[acyl-carrier-protein] synthase II: fabF.
3-Oxotetradecanoyl-[acp] <=> (3R)-3-Hydroxytetradecanoyl-[acyl-carrier protein]. (3R)-3-Hydroxytetradecanoyl-[acyl-carrier protein] + NADP+ <=> 3-Oxotetradecanoyl-[acp] + NADPH + H+ (R04566, EC 1.1.1.100). Catalysed by 3-oxoacyl-[acyl-carrier protein] reductase: KG104_08970, KG104_09550, KG104_09650, KG104_10190, fabG, KG104_16915, KG104_01350.
Tetradecanoyl-[acp] + Malonyl-[acyl-carrier protein] => 3-Oxohexadecanoyl-[acp]. Tetradecanoyl-[acp] + Malonyl-[acyl-carrier protein] <=> 3-Oxohexadecanoyl-[acp] + CO2 + Acyl-carrier protein (R04968, EC 2.3.1.179). Catalysed by 3-oxoacyl-[acyl-carrier-protein] synthase II: fabF.
3-Oxohexadecanoyl-[acp] <=> (3R)-3-Hydroxypalmitoyl-[acyl-carrier protein]. (3R)-3-Hydroxypalmitoyl-[acyl-carrier protein] + NADP+ <=> 3-Oxohexadecanoyl-[acp] + NADPH + H+ (R04543, EC 1.1.1.100). Catalysed by 3-oxoacyl-[acyl-carrier protein] reductase: KG104_08970, KG104_09550, KG104_09650, KG104_10190, fabG, KG104_16915, KG104_01350.
Hexadecanoic acid => Palmitoyl-CoA. ATP + Hexadecanoic acid + CoA <=> AMP + Palmitoyl-CoA + Diphosphate (R01280, EC 6.2.1.3). Catalysed by long-chain-fatty-acid---CoA ligase: KG104_02720, KG104_03280, KG104_04950, KG104_06730, KG104_16460, KG104_17635.
Acyl-[acyl-carrier protein] + Malonyl-[acyl-carrier protein] => 3-Oxoacyl-[acyl-carrier protein]. Acyl-[acyl-carrier protein] + Malonyl-[acyl-carrier protein] <=> 3-Oxoacyl-[acyl-carrier protein] + CO2 + Acyl-carrier protein (R02768, EC 2.3.1.179). Catalysed by 3-oxoacyl-[acyl-carrier-protein] synthase II: fabF.
3-Oxoacyl-[acyl-carrier protein] <=> (3R)-3-Hydroxyacyl-[acyl-carrier protein]. (3R)-3-Hydroxyacyl-[acyl-carrier protein] + NADP+ <=> 3-Oxoacyl-[acyl-carrier protein] + NADPH + H+ (R02767, EC 1.1.1.100). Catalysed by 3-oxoacyl-[acyl-carrier protein] reductase: KG104_08970, KG104_09550, KG104_09650, KG104_10190, fabG, KG104_16915, KG104_01350.
Hexadecanoyl-[acp] + Malonyl-[acyl-carrier protein] => 3-Oxostearoyl-[acp]. Hexadecanoyl-[acp] + Malonyl-[acyl-carrier protein] <=> 3-Oxostearoyl-[acp] + Acyl-carrier protein + CO2 (R07762, EC 2.3.1.179). Catalysed by 3-oxoacyl-[acyl-carrier-protein] synthase II: fabF.
3-Oxostearoyl-[acp] <=> (3R)-3-Hydroxyoctadecanoyl-[acyl-carrier protein]. 3-Oxostearoyl-[acp] + NADPH + H+ <=> (3R)-3-Hydroxyoctadecanoyl-[acyl-carrier protein] + NADP+ (R07763, EC 1.1.1.100). Catalysed by 3-oxoacyl-[acyl-carrier protein] reductase: KG104_08970, KG104_09550, KG104_09650, KG104_10190, fabG, KG104_16915, KG104_01350.
Long-chain fatty acid => Long-chain acyl-CoA. ATP + Long-chain fatty acid + CoA <=> AMP + Diphosphate + Long-chain acyl-CoA (R00390, EC 6.2.1.3). Catalysed by long-chain-fatty-acid---CoA ligase: KG104_02720, KG104_03280, KG104_04950, KG104_06730, KG104_16460, KG104_17635.

## Other genes on the map
KG104_11865: acyl carrier protein [K02078]

## Modules complete in this genome
beta-Oxidation, acyl-CoA synthesis (M00086)
